MapMan bin: RNA processing > pre-mRNA splicing > U1/U2/U4/U5-associated Sm accessory ribonucleoprotein complex
Species: Sorghum bicolor
Database: MapMan bin assignment (PLAZA 5.0)
Identifier: 16.2.2
Parent bin: RNA processing > pre-mRNA splicing
Child terms with annotated genes: RNA processing > pre-mRNA splicing > U1/U2/U4/U5-associated Sm accessory ribonucleoprotein complex > component Sm-B (1); RNA processing > pre-mRNA splicing > U1/U2/U4/U5-associated Sm accessory ribonucleoprotein complex > component Sm-D1 (2); RNA processing > pre-mRNA splicing > U1/U2/U4/U5-associated Sm accessory ribonucleoprotein complex > component Sm-D2 (2); RNA processing > pre-mRNA splicing > U1/U2/U4/U5-associated Sm accessory ribonucleoprotein complex > component Sm-D3 (2); RNA processing > pre-mRNA splicing > U1/U2/U4/U5-associated Sm accessory ribonucleoprotein complex > component Sm-E (1); RNA processing > pre-mRNA splicing > U1/U2/U4/U5-associated Sm accessory ribonucleoprotein complex > component Sm-F (2); RNA processing > pre-mRNA splicing > U1/U2/U4/U5-associated Sm accessory ribonucleoprotein complex > component Sm-G (2)

RNA processing > pre-mRNA splicing > U1/U2/U4/U5-associated Sm accessory ribonucleoprotein complex > component Sm-B (1):
LOC8081170

RNA processing > pre-mRNA splicing > U1/U2/U4/U5-associated Sm accessory ribonucleoprotein complex > component Sm-D1 (2):
- LOC110436352 (small nuclear ribonucleoprotein Sm D1-like)
- LOC8070571 (small nuclear ribonucleoprotein Sm D1)

RNA processing > pre-mRNA splicing > U1/U2/U4/U5-associated Sm accessory ribonucleoprotein complex > component Sm-D2 (2):
- LOC8068671 (small nuclear ribonucleoprotein Sm D2)
- LOC8054285 (small nuclear ribonucleoprotein Sm D2)

RNA processing > pre-mRNA splicing > U1/U2/U4/U5-associated Sm accessory ribonucleoprotein complex > component Sm-D3 (2):
- LOC110434419 (small nuclear ribonucleoprotein SmD3b-like)
- LOC8078866 (small nuclear ribonucleoprotein SmD3b)

RNA processing > pre-mRNA splicing > U1/U2/U4/U5-associated Sm accessory ribonucleoprotein complex > component Sm-E (1):
LOC8079513

RNA processing > pre-mRNA splicing > U1/U2/U4/U5-associated Sm accessory ribonucleoprotein complex > component Sm-F (2):
- LOC8077205 (probable small nuclear ribonucleoprotein F)
- LOC8078782 (probable small nuclear ribonucleoprotein F)

RNA processing > pre-mRNA splicing > U1/U2/U4/U5-associated Sm accessory ribonucleoprotein complex > component Sm-G (2):
LOC8060670, LOC8080416
